MapMan bin: RNA processing > organelle machinery > RNA modification > C-to-U RNA editing > PPR-type RNA editing factor activities > RNA editing factor (DEK36)
Species: Medicago truncatula
Database: MapMan bin assignment (PLAZA 5.0)
Identifier: 16.11.3.3.4.36
Parent bin: RNA processing > organelle machinery > RNA modification > C-to-U RNA editing > PPR-type RNA editing factor activities

Genes assigned to this bin (1):
- Medtr8g105210
